Organism: Mediterraneibacter gnavus CC55_001C. Proteins placed by automatic annotation (unreviewed entries).

Sub-pathway: XMP from xanthine
Step 1 of 1: xanthine phosphoribosyltransferase (EC 2.4.2.22). Genes: xpt (HMPREF1201_01936, A0A829NUS9)
  XMP + diphosphate = xanthine + 5-phospho-alpha-D-ribose 1-diphosphate [RHEA:10800]

Pathway: XMP biosynthesis via salvage pathway (purine metabolism) in Mediterraneibacter gnavus CC55_001C.
